Organism: Trifolium subterraneum. Proteins placed by automatic annotation (unreviewed entries).

Sub-pathway: D-ribose 5-phosphate from beta-D-ribopyranose
Step 2 of 2: ribokinase (EC 2.7.1.15). Genes: TSUD_54520 (A0A2Z6N1K1)
  D-ribose + ATP = D-ribose 5-phosphate + ADP + H(+) [RHEA:13697]

Pathway: D-ribose degradation (carbohydrate metabolism) in Trifolium subterraneum.
